Citric Acid Cycle in Desulfotalea psychrophila LSv54
Subsystem of EMBL GEMs Desulfotalea psychrophila LSv54, a genome-scale metabolic model of Desulfotalea psychrophila LSv54. It holds 8 reactions and 13 genes.
The model file names no subsystems; reactions are grouped by the subsystem or pathway that their identifiers have in BiGG, VMH, KEGG or MetaCyc, so a group may be only a fragment of its pathway.

1. Fumarase (FUM), EC 4.2.1.2
   Fumarate + H2O <-> L-Malate  (cytosol)
   Genes: WP_011189628.1 or WP_041278090.1

2. Malate dehydrogenase (MDH), EC 1.1.1.37
   L-Malate + NAD+ <-> H+ + NADH + Oxaloacetate  (cytosol)
   Genes: WP_011187431.1 or WP_011187906.1

3. Citrate synthase (CS), EC 2.3.3.3
   Acetyl-CoA + H2O + Oxaloacetate -> Citrate + CoA + H+  (cytosol)
   Genes: WP_011187639.1 or WP_011188331.1

4. Aconitase (ACONT), EC 4.2.1.3
   Citrate <-> Isocitrate  (cytosol)
   Genes: WP_011187373.1

5. Isocitrate dehydrogenase (NADP) (ICDHyr), EC 1.1.1.42
   Isocitrate + NADP+ <-> 2-Oxoglutarate + CO2 + NADPH  (cytosol)
   Genes: WP_011188023.1

6. Ferredoxin oxidoreductase (OOR2)
   2-Oxoglutarate + CoA + Ferredoxin (oxidized form 4:2) -> CO2 + H+ + Succinyl-CoA + Ferredoxin (reduced form 4:2)  (cytosol)
   Genes: WP_011189343.1 and WP_011189344.1

7. Succinyl-CoA synthetase (ADP-forming) (SUCOAS), EC 6.2.1.5
   ATP + CoA + Succinate <-> ADP + Phosphate + Succinyl-CoA  (cytosol)
   Genes: WP_011187529.1 and WP_011187531.1

8. 2 oxoglutarate decarboxylase (OXGDC), EC 4.1.1.71
   2-Oxoglutarate + H+ -> CO2 + Succinic semialdehyde  (cytosol)
   Genes: WP_011187498.1